MapMan bin: Cell wall organisation > hemicellulose > xylan > biosynthesis > xylosyltransferase activities
Species: Saccharum spontaneum
Database: MapMan bin assignment (PLAZA 5.0)
Identifier: 21.2.2.1.3
Parent bin: Cell wall organisation > hemicellulose > xylan > biosynthesis
Child terms with annotated genes: Cell wall organisation > hemicellulose > xylan > biosynthesis > xylosyltransferase activities > xylosyltransferase (IRX9) (22); Cell wall organisation > hemicellulose > xylan > biosynthesis > xylosyltransferase activities > xylosyltransferase (IRX10) (21); Cell wall organisation > hemicellulose > xylan > biosynthesis > xylosyltransferase activities > xylosyltransferase (IRX14) (11); Cell wall organisation > hemicellulose > xylan > biosynthesis > xylosyltransferase activities > xylan beta-1,2-xylosyltransferase (6)

Cell wall organisation > hemicellulose > xylan > biosynthesis > xylosyltransferase activities > xylosyltransferase (IRX9) (22):
- Sspon.03G0031900-2C
- Sspon.01G0037780-1B
- Sspon.07G0002370-2C
- Sspon.01G0037780-1P
- Sspon.03G0021070-2C
- Sspon.05G0015340-2B
- Sspon.03G0016740-1P
- Sspon.07G0014480-1A
- Sspon.05G0015340-1A
- Sspon.03G0021070-1A
- Sspon.07G0014480-2C
- Sspon.07G0021760-1B
- Sspon.03G0016740-2B
- Sspon.05G0015340-3C
- Sspon.03G0031900-1B
- Sspon.07G0002370-1A
- Sspon.02G0032890-2D
- Sspon.03G0016740-3C
- Sspon.07G0021760-2D
- Sspon.03G0016740-4D
- Sspon.02G0032890-1B
- Sspon.05G0015340-4D

Cell wall organisation > hemicellulose > xylan > biosynthesis > xylosyltransferase activities > xylosyltransferase (IRX10) (21):
Sspon.03G0000010-1A, Sspon.07G0006370-3C, Sspon.03G0000010-3C, Sspon.03G0039150-1C, Sspon.05G0026160-3D, Sspon.03G0000010-2B, Sspon.04G0011380-2C, Sspon.05G0026160-2C, Sspon.07G0002830-2B, Sspon.07G0002830-3C, Sspon.07G0002830-1A, Sspon.07G0002830-1P, Sspon.07G0035860-1P, Sspon.07G0006370-1A, Sspon.04G0011380-1A, Sspon.07G0006370-2B, Sspon.07G0002830-4D, Sspon.05G0026160-1B, Sspon.03G0039150-2D, Sspon.07G0006370-1P, Sspon.07G0035860-1D

Cell wall organisation > hemicellulose > xylan > biosynthesis > xylosyltransferase activities > xylosyltransferase (IRX14) (11):
- Sspon.05G0022170-1B
- Sspon.05G0022170-1P
- Sspon.05G0022170-2C
- Sspon.05G0022170-3D
- Sspon.05G0036960-1D
- Sspon.08G0003210-1A
- Sspon.08G0003210-1P
- Sspon.08G0003210-2B
- Sspon.08G0003210-3C
- Sspon.08G0003210-3P
- Sspon.08G0003210-4D

Cell wall organisation > hemicellulose > xylan > biosynthesis > xylosyltransferase activities > xylan beta-1,2-xylosyltransferase (6):
Sspon.03G0019020-2C, Sspon.03G0019020-3D, Sspon.04G0020600-1A, Sspon.04G0020600-2B, Sspon.04G0020600-3C, Sspon.08G0021010-1B
